Pathway: Vancomycin resistance - Burkholderia cenocepacia H111
KEGG pathway bceo01502
Organism: Burkholderia cenocepacia H111 (Prokaryotes > Bacteria > Betaproteobacteria > Burkholderia)
The steps and any description are KEGG's general ones. This genome's genes are matched to them by orthology.
Class: Human Diseases > Drug resistance: antimicrobial

Genes
- ddpX (I35_5644): D-alanyl-D-alanine dipeptidase [K08641; EC 3.4.13.22]
- ddl (I35_0415): D-alanine--D-alanine ligase [K01921; EC 6.3.2.4]
- dadX (I35_5051): Alanine racemase [K01775; EC 5.1.1.1]
- alr (I35_2036): Alanine racemase, catabolic [K01775; EC 5.1.1.1]
- murF (I35_0409): UDP-N-acetylmuramoylalanyl-D-glutamyl-2,6-diamin o pimelate--D-alanyl-D-alanine ligase [K01929; EC 6.3.2.10]
- mraY (I35_0410): Phospho-N-acetylmuramoyl-pentapeptide-transferas e [K01000; EC 2.7.8.13]
- murG (I35_0413): UDP-N-acetylglucosamine--N-acetylmuramyl-(pentap e ptide) pyrophosphoryl-undecaprenol N-acetylglucosamine transferase [K02563; EC 2.4.1.227]
